# Homologous recombination - Bacteroides faecium
KEGG pathway bfc03440
Organism: Bacteroides faecium (Prokaryotes > Bacteria > Bacteroidota > Bacteroides)
Genes are placed on KEGG's reference pathway by orthology. The organism may not use every step.
Class: Genetic Information Processing > Replication and repair

[Genes]
recJ (BacF7301_09395): single-stranded-DNA-specific exonuclease RecJ [K07462; EC 3.1.-.-]
ssb (BacF7301_22525): single-stranded DNA-binding protein [K03111]
recF (BacF7301_11090): DNA replication and repair protein RecF [K03629]
recO (BacF7301_06645): DNA repair protein RecO [K03584]
recR (BacF7301_17125): recombination protein RecR [K06187]
recA (BacF7301_13325): recombinase RecA [K03553]
polA (BacF7301_05505): DNA polymerase I [K02335; EC 2.7.7.7]
ruvA (BacF7301_25020): Holliday junction branch migration protein RuvA [K03550]
ruvB (BacF7301_05650): Holliday junction branch migration DNA helicase RuvB [K03551; EC 5.6.2.4]
ruvC (BacF7301_23315): crossover junction endodeoxyribonuclease RuvC [K01159; EC 3.1.21.10]
recG (BacF7301_09320): ATP-dependent DNA helicase RecG [K03655; EC 5.6.2.4]
BacF7301_12565: HTH domain-containing protein [K03655; EC 5.6.2.4]
BacF7301_24350: winged helix-turn-helix transcriptional regulator [K03655; EC 5.6.2.4]
dnaE (BacF7301_00430): DNA polymerase III subunit alpha [K02337; EC 2.7.7.7]
dnaN (BacF7301_21465): DNA polymerase III subunit beta [K02338; EC 2.7.7.7]
BacF7301_23050: DNA polymerase III subunit gamma/tau [K02343; EC 2.7.7.7]
holA (BacF7301_18230): DNA polymerase III subunit delta [K02340; EC 2.7.7.7]
BacF7301_08330: DNA polymerase III subunit [K02341; EC 2.7.7.7]
BacF7301_21460: 3'-5' exonuclease [K02342; EC 2.7.7.7]
BacF7301_21990: 3'-5' exonuclease [K02342; EC 2.7.7.7]
priA (BacF7301_02415): primosomal protein N' [K04066; EC 5.6.2.4]
